Pathway: Long-term potentiation - Ictidomys tridecemlineatus (thirteen-lined ground squirrel)
KEGG pathway iti04720
Organism: Ictidomys tridecemlineatus (thirteen-lined ground squirrel) (Eukaryotes > Animals > Mammals > Rodents)
Projected from a reference pathway through KEGG orthologs, so not all of it need apply to this organism.
Class: Organismal Systems > Nervous system

Hippocampal long-term potentiation (LTP), a long-lasting increase in synaptic efficacy, is the molecular basis for learning and memory. Tetanic stimulation of afferents in the CA1 region of the hippocampus induces glutamate release and activation of glutamate receptors in dendritic spines. A large increase in [Ca2+]i resulting from influx through NMDA receptors leads to constitutive activation of CaM kinase II (CaM KII) . Constitutively active CaM kinase II phosphorylates AMPA receptors, resulting in potentiation of the ionic conductance of AMPA receptors. Early-phase LTP (E-LTP) expression is due, in part, to this phosphorylation of the AMPA receptor. It is hypothesized that postsynaptic Ca2+ increases generated through NMDA receptors activate several signal transduction pathways including the Erk/MAP kinase and cAMP regulatory pathways. The convergence of these pathways at the level of the CREB/CRE transcriptional pathway may increase expression of a family of genes required for late-phase LTP (L-LTP).

Interactions and regulation (reference wiring, genes placed by orthology):
  Key: -> activation, -| inhibition, => induced expression, =| repressed expression, --- binding, -+- dissociation, ..> indirect effect, -/- lost interaction, ... state change.
  L-Glutamate -> Gria1/Gria2; Grin1 group (Grin1, Grin2a, Grin2b, Grin2c, Grin2d); Grm1/Grm5
  Gria1/Gria2 ..> Grin1 group
  Grin1 group is linked to Calm1 group (Calm1, Calml6, Calm2, Calml4, Calml5, Calm3, 101975217 [CALM], 101976513 [CALM]) via Calcium cation
  Calm1 group is linked to Cacna1c and Itpr1/Itpr2/Itpr3 via Calcium cation
  Calm1 group -> Ppp3cb group (Ppp3cb, Ppp3ca, Ppp3cc, Ppp3r1, Ppp3r2); Adcy1/Adcy8; Camk2b group (Camk2b, Camk2a, Camk2g, Camk2d); Hras/Kras/Nras; Camk4
  Adcy1/Adcy8 is linked to Prkaca/Prkacb and Rapgef3 via 3',5'-Cyclic AMP
  Rapgef3 -> Rap1a/Rap1b/101962074 [RAP1B]
  Rap1a/Rap1b/101962074 [RAP1B] -> Braf/Raf1/Araf
  Braf/Raf1/Araf -> Map2k1/Map2k2
  Map2k1/Map2k2 -> Mapk3/Mapk1
  Mapk3/Mapk1 -> Rps6ka1 group (Rps6ka1, Rps6ka6, Rps6ka2, Rps6ka3)
  Rps6ka1 group -> Atf4/101958119 [ATF4] (phosphorylation)
  Prkaca/Prkacb -> Rap1a/Rap1b/101962074 [RAP1B]; Mapk3/Mapk1
  Prkaca/Prkacb -> Gria1/Gria2; Ppp1r1a (phosphorylation)
  Ppp1r1a -| Ppp1cb/Ppp1cc/Ppp1ca
  Ppp1cb/Ppp1cc/Ppp1ca -| Camk2b group
  Camk2b group -> Grm1/Grm5
  Camk2b group -> Gria1/Gria2 (phosphorylation)
  Camk2b group ..> Mapk3/Mapk1
  Grm1/Grm5 -> 101971998 [GNAQ]
  101971998 [GNAQ] -> Plcb1 group (Plcb1, Plcb2, Plcb3, Plcb4)
  Plcb1 group is linked to Prkca/Prkcb/Prkcg via Diacylglycerol
  Plcb1 group is linked to Itpr1/Itpr2/Itpr3 via D-myo-Inositol 1,4,5-trisphosphate
  Prkca/Prkcb/Prkcg ..> Grin1 group
  Ppp3cb group -| Ppp1r1a
  Hras/Kras/Nras -> Braf/Raf1/Araf
  Camk4 -> Ep300/Crebbp (phosphorylation)
  Ep300/Crebbp --- Atf4/101958119 [ATF4]

Genes:
  Plcb1 (101954421): 1-phosphatidylinositol 4,5-bisphosphate phosphodiesterase beta-1 isoform X1 [K05858; EC 3.1.4.11]
  Adcy8 (101954767): adenylate cyclase type 8 isoform X1 [K08048; EC 4.6.1.1]
  Grin2b (101954934): glutamate receptor ionotropic, NMDA 2B isoform X1 [K05210]
  Prkcb (101954994): protein kinase C beta type [K19662; EC 2.7.11.13]
  Grm1 (101955221): metabotropic glutamate receptor 1 isoform X1 [K04603]
  Camk4 (101956174): calcium/calmodulin-dependent protein kinase type IV [K05869; EC 2.7.11.17]
  Rps6ka1 (101956506): ribosomal protein S6 kinase alpha-1 isoform X1 [K04373; EC 2.7.11.1]
  Ep300 (101956838): histone acetyltransferase p300 isoform X1 [K04498; EC 2.3.1.48]
  Mapk3 (101957333): mitogen-activated protein kinase 3 [K04371; EC 2.7.11.24]
  Crebbp (101957668): E1A/CREB-binding protein [K04498; EC 2.3.1.48]
  101958119: cyclic AMP-dependent transcription factor ATF-4 [K04374]
  Plcb2 (101958232): 1-phosphatidylinositol 4,5-bisphosphate phosphodiesterase beta-2 isoform X1 [K05858; EC 3.1.4.11]
  Gria1 (101958290): glutamate receptor 1 isoform X1 [K05197]
  Camk2b (101958827): calcium/calmodulin-dependent protein kinase type II subunit beta isoform X1 [K04515; EC 2.7.11.17]
  Hras (101959985): GTPase HRas isoform X2 [K02833]
  Ppp3r1 (101960354): calcineurin subunit B type 1 isoform X2 [K06268]
  Cacna1c (101960408): voltage-dependent L-type calcium channel subunit alpha-1C isoform X1 [K04850]
  Araf (101960571): serine/threonine-protein kinase A-Raf isoform X2 [K08845; EC 2.7.11.1]
  Plcb3 (101961077): 1-phosphatidylinositol 4,5-bisphosphate phosphodiesterase beta-3 isoform X1 [K05858; EC 3.1.4.11]
  Rap1a (101961381): ras-related protein Rap-1A isoform X1 [K04353]
  Ppp1cb (101961510): serine/threonine-protein phosphatase PP1-beta catalytic subunit [K06269; EC 3.1.3.16]
  Atf4 (101961798): cyclic AMP-dependent transcription factor ATF-4 [K04374]
  101962074: Ras-related protein Rap-1B [K07836]
  Itpr2 (101962301): inositol 1,4,5-trisphosphate receptor type 2 isoform X1 [K04959]
  Itpr1 (101962775): inositol 1,4,5-trisphosphate receptor type 1 isoform X9 [K04958]
  Prkaca (101963269): cAMP-dependent protein kinase catalytic subunit alpha [K04345; EC 2.7.11.11]
  Camk2a (101963322): calcium/calmodulin-dependent protein kinase type II subunit alpha isoform X1 [K04515; EC 2.7.11.17]
  Grm5 (101963481): metabotropic glutamate receptor 5 isoform X1 [K04604]
  Kras (101964114): GTPase KRas isoform X1 [K07827]
  Prkcg (101964638): protein kinase C gamma type [K19663; EC 2.7.11.13]
  Adcy1 (101964920): adenylate cyclase type 1 [K08041; EC 4.6.1.1]
  Ppp1cc (101966333): serine/threonine-protein phosphatase PP1-gamma catalytic subunit [K06269; EC 3.1.3.16]
  Calm1 (101967074): calmodulin-1 [K02183]
  Prkacb (101967689): cAMP-dependent protein kinase catalytic subunit beta isoform X1 [K04345; EC 2.7.11.11]
  Rps6ka6 (101968140): ribosomal protein S6 kinase alpha-6 isoform X1 [K04373; EC 2.7.11.1]
  Camk2g (101968534): calcium/calmodulin-dependent protein kinase type II subunit gamma isoform X6 [K04515; EC 2.7.11.17]
  Ppp1r1a (101968911): protein phosphatase 1 regulatory subunit 1A isoform X1 [K08050]
  Rps6ka2 (101969273): ribosomal protein S6 kinase alpha-2 isoform X3 [K04373; EC 2.7.11.1]
  Rap1b (101969595): ras-related protein Rap-1b [K07836]
  Ppp3cb (101970348): serine/threonine-protein phosphatase 2B catalytic subunit beta isoform isoform X8 [K04348; EC 3.1.3.16]
  Prkca (101970466): protein kinase C alpha type [K02677; EC 2.7.11.13]
  Mapk1 (101970679): mitogen-activated protein kinase 1 [K04371; EC 2.7.11.24]
  Grin2c (101971140): glutamate receptor ionotropic, NMDA 2C [K05211]
  Braf (101971244): serine/threonine-protein kinase B-raf isoform X5 [K04365; EC 2.7.11.1]
  Map2k1 (101971364): dual specificity mitogen-activated protein kinase kinase 1 isoform X1 [K04368; EC 2.7.12.2]
  101971998: guanine nucleotide-binding protein G(q) subunit alpha [K04634]
  Calml6 (101972436): calmodulin-like protein 6 [K02183]
  Calm2 (101972472): calmodulin-2 [K02183]
  Ppp3ca (101973345): serine/threonine-protein phosphatase 2B catalytic subunit alpha isoform isoform X1 [K04348; EC 3.1.3.16]
  Rps6ka3 (101973561): ribosomal protein S6 kinase alpha-3 isoform X1 [K04373; EC 2.7.11.1]
  Rapgef3 (101973720): Rap guanine nucleotide exchange factor 3 [K08014]
  Camk2d (101974296): calcium/calmodulin-dependent protein kinase type II subunit delta isoform X9 [K04515; EC 2.7.11.17]
  Ppp1ca (101974405): serine/threonine-protein phosphatase PP1-alpha catalytic subunit [K06269; EC 3.1.3.16]
  Map2k2 (101974776): dual specificity mitogen-activated protein kinase kinase 2 [K04369; EC 2.7.12.2]
  101975217: calmodulin [K02183]
  Calml4 (101975260): calmodulin-like protein 4 isoform X1 [K02183]
  Gria2 (101975335): glutamate receptor 2 isoform X2 [K05198]
  Ppp3cc (101975512): serine/threonine-protein phosphatase 2B catalytic subunit gamma isoform isoform X1 [K04348; EC 3.1.3.16]
  Grin2d (101975537): glutamate receptor ionotropic, NMDA 2D [K05212]
  Itpr3 (101975553): inositol 1,4,5-trisphosphate receptor type 3 isoform X2 [K04960]
  Nras (101975906): GTPase NRas [K07828]
  Raf1 (101976082): RAF proto-oncogene serine/threonine-protein kinase isoform X1 [K04366; EC 2.7.11.1]
  Grin1 (101976382): glutamate receptor ionotropic, NMDA 1 isoform X4 [K05208]
  Grin2a (101976449): glutamate receptor ionotropic, NMDA 2A [K05209]
  101976513: calmodulin [K02183]
  Calml5 (101976794): calmodulin-like protein 5 [K02183]
  Ppp3r2 (101977831): calcineurin subunit B type 2 [K06268]
  Calm3 (101978138): calmodulin-3 isoform X2 [K02183]
  Plcb4 (101978560): 1-phosphatidylinositol 4,5-bisphosphate phosphodiesterase beta-4 [K05858; EC 3.1.4.11]

Compounds on the reference map, across all species:
L-Glutamate; Calcium cation; Diacylglycerol; Magnesium cation; 3',5'-Cyclic AMP; D-myo-Inositol 1,4,5-trisphosphate; Sodium cation

Related pathways:
  MAPK signaling pathway; Calcium signaling pathway; Glutamatergic synapse
